Organism: Sedimentitalea nanhaiensis. Proteins placed by automatic annotation (unreviewed entries).

Other members. Genes: SAMN05216236_10123 (A0A1I6X3J3), SAMN05216236_11734 (A0A1I7CJJ8)

Pathway: L-phenylalanine degradation (amino-acid degradation) in Sedimentitalea nanhaiensis.
